FMN biosynthesis in Methanohalophilus portucalensis FDF-1

Class: Cofactor biosynthesis. Proteins placed by automatic annotation (unreviewed entries).

Sub-pathway: FMN from riboflavin (CTP route)
Step 1 of 1: CTP-dependent riboflavin kinase (EC 2.7.1.161). Genes: ribK (SAMN06264941_2132, A0A1X7P3X3)
  riboflavin + CTP = CDP + FMN + H(+) [RHEA:25021]
